One subsystem of AGORA2 Butyricicoccus pullicaecorum 1 2, a genome-scale metabolic model of Butyricicoccus pullicaecorum 1 2, version 2.01: 10 reactions and 11 genes.

1. 5aizc decarboxylase, EC 4.1.1.21
   5-amino-1-(5-phospho-D-ribosyl)imidazole-4-carboxylate + proton -> 5-amino-1-(5-phospho-D-ribosyl)imidazole + Carbon dioxide  (cytosol)
   Genes: (g.31101.CDS.2813 and unknown gene) or g.31101.CDS.2813

2. Adenosine Deaminase, EC 3.5.4.4
   Adenosine + Water + proton -> Inosine + Ammonium  (cytosol)
   Genes: g.31101.CDS.2473

3. Purine-Nucleoside Phosphorylase (Inosine), EC 2.4.2.1, 2.4.2.15
   Inosine + hydrogenphosphate <-> Hypoxanthine + alpha-D-Ribose 1-phosphate  (cytosol)
   Genes: g.31101.CDS.1240

4. Purine-Nucleoside Phosphorylase (Deoxyinosine), EC 2.4.2.1, 2.4.2.4
   Deoxyinosine + hydrogenphosphate <-> 2-Deoxy-D-ribose 1-phosphate + Hypoxanthine  (cytosol)
   Genes: g.31101.CDS.1240

5. Purine-Nucleoside Phosphorylase (Deoxyadenosine), EC 2.4.2.1
   2-deoxyadenosine + hydrogenphosphate <-> 2-Deoxy-D-ribose 1-phosphate + Adenine  (cytosol)
   Genes: g.31101.CDS.1240

6. Purine-Nucleoside Phosphorylase (Deoxyguanosine), EC 2.4.2.1, 2.4.2.4
   Deoxyguanosine + hydrogenphosphate <-> 2-Deoxy-D-ribose 1-phosphate + Guanine  (cytosol)
   Genes: g.31101.CDS.1240

7. Guanine Deaminase, EC 3.5.4.3
   Guanine + Water + proton -> Ammonium + Xanthine  (cytosol)
   Genes: g.31101.CDS.2367 or g.31101.CDS.2473

8. xanthine phosphoribosyltransferase, EC 2.4.2.22, 2.4.2.8
   5-Phospho-alpha-D-ribose 1-diphosphate + Xanthine -> Diphosphate + Xanthosine 5-phosphate  (cytosol)
   Genes: 1203606.4.2096.peg

9. Xanthine:NAD+ Oxidoreductase, EC 1.17.1.4
   Water + Nicotinamide adenine dinucleotide + Xanthine -> proton + Nicotinamide adenine dinucleotide - reduced + Urate  (cytosol)
   Genes: (g.31101.CDS.2490 or g.31101.CDS.2013) and (g.31101.CDS.2005 or g.31101.CDS.2727) and (g.31101.CDS.1085 or g.31101.CDS.2722)

10. Purine-Nucleoside Phosphorylase (Guanosine), EC 2.4.2.1, 2.4.2.15
   Guanosine + hydrogenphosphate <-> Guanine + alpha-D-Ribose 1-phosphate  (cytosol)
   Genes: g.31101.CDS.1240

Subsystem: Purine catabolism